Organism: Tarenaya hassleriana
Source: MapMan bin assignment (PLAZA 5.0)

Threonine reactive imine intermediate deaminase (1):
THA.LOC104816925

Methionine gamma-lyase (1):
THA.LOC104817406

Acetolactate synthase complex (5):
THA.LOC104802427, THA.LOC104818184, THA.LOC104821520, THA.LOC104826181, THA.LOC104827170

Reductoisomerase (2):
THA.LOC104802252, THA.LOC104802896

Dehydratase (2):
THA.LOC104804817, THA.LOC104808724

Aminotransferase (7):
THA.LOC104826506, THA.LOC104821218, THA.LOC104801908, THA.LOC104820011, THA.LOC104816769, THA.LOC104798381, THA.LOC104808469

MapMan bin: Amino acid metabolism > biosynthesis > aspartate family > aspartate-derived amino acids > isoleucine
Identifier: 4.1.2.2.8
Parent bin: Amino acid metabolism > biosynthesis > aspartate family > aspartate-derived amino acids
Child terms with annotated genes: Amino acid metabolism > biosynthesis > aspartate family > aspartate-derived amino acids > isoleucine > threonine reactive imine intermediate deaminase (RidA) (1); Amino acid metabolism > biosynthesis > aspartate family > aspartate-derived amino acids > isoleucine > methionine gamma-lyase (1); Amino acid metabolism > biosynthesis > aspartate family > aspartate-derived amino acids > isoleucine > acetolactate synthase complex (5); Amino acid metabolism > biosynthesis > aspartate family > aspartate-derived amino acids > isoleucine > ketol-acid reductoisomerase (2); Amino acid metabolism > biosynthesis > aspartate family > aspartate-derived amino acids > isoleucine > dihydroxy-acid dehydratase (2); Amino acid metabolism > biosynthesis > aspartate family > aspartate-derived amino acids > isoleucine > valine/leucine/isoleucine aminotransferase (7)
